pentose phosphate pathway (non-oxidative branch)

Organism: Manihot esculenta
Source: CassavaCyc enzyme list, placed on PMN pathways by enzyme name (computationally predicted pathway/genome database)

Reactions in order:
1. D-ribulose 5-phosphate <=> D-xylulose 5-phosphate (EC 5.1.3.1; RIBULP3EPIM-RXN)
   enzyme: ribulose-phosphate 3-epimerase, encoded by Manes.15G159200, Manes.17G104200, Manes.06G090100, Manes.14G081000
2. D-ribulose 5-phosphate <=> D-ribose 5-phosphate (EC 5.3.1.6; RIB5PISOM-RXN)
   enzyme: ribose-5-phosphate isomerase, encoded by Manes.02G135000, Manes.08G132900, Manes.03G067266, Manes.06G061700, Manes.14G135500, Manes.09G154000, Manes.09G155900
3. D-ribose 5-phosphate + D-xylulose 5-phosphate <=> D-sedoheptulose 7-phosphate + D-glyceraldehyde 3-phosphate (EC 2.2.1.1; 1TRANSKETO-RXN)
   enzyme: transketolase, encoded by Manes.05G047000, Manes.07G098000
   follows step 1
4. D-sedoheptulose 7-phosphate + D-glyceraldehyde 3-phosphate <=> β-D-fructofuranose 6-phosphate + D-erythrose 4-phosphate (EC 2.2.1.2; TRANSALDOL-RXN)
   enzyme: transaldolase, encoded by Manes.09G188600, Manes.05G047000, Manes.08G100600, Manes.01G076600
5. D-erythrose 4-phosphate + D-xylulose 5-phosphate <=> β-D-fructofuranose 6-phosphate + D-glyceraldehyde 3-phosphate (EC 2.2.1.1; 2TRANSKETO-RXN)
   enzyme: transketolase, encoded by Manes.05G047000, Manes.07G098000

Genes (16): Manes.15G159200, Manes.17G104200, Manes.06G090100, Manes.14G081000, Manes.02G135000, Manes.08G132900, Manes.03G067266, Manes.06G061700, Manes.14G135500, Manes.09G154000, Manes.09G155900, Manes.05G047000, Manes.07G098000, Manes.09G188600, Manes.08G100600, Manes.01G076600

Identifier: NONOXIPENT-PWY
Pathway class: Pentose Phosphate Pathways
Part of: pentose phosphate pathway
Linked pathways: D-ribulose 5-phosphate -> pentose phosphate pathway (oxidative branch) I
Evidence in the reference record: experimental

Summary (from the reference record of this pathway):
General Information: The pentose phosphate pathway is an alternative way of oxidizing glucose. This oxidation is coupled with NADPH synthesis. The pathway has two primary reaction sequences: the pentose phosphate pathway (oxidative branch) I and the pentose phosphate pathway (non-oxidative branch). In the former, β-D-glucose 6-phosphate is oxidized to D-ribulose 5-phosphate; this step is the source of reducing equivalents for biosynthesis reactions in the shape of NADPH. The subsequent non-oxidative portion (the branch represented here) represents a series of transaldolase and transketolase reactions, in which D-ribulose 5-phosphate is converted into β-D-fructofuranose 6-phosphate and D-glyceraldehyde 3-phosphate. As a result this pathway is a source of reducing power and is also important for the conversion of hexoses to pentoses. This pathway is usually understood to be cytosolic. However, it was shown in spinach that the complete set of pentose phosphate pathway enzymes could be found in the chloroplasts of leaf cells, whereas only enzymes covering the first two steps of the pathway could be found in the cytosol [PMID 12228497]. Additional information on the pathway and its enzymatic regulation can be found in.
